Pyrimidine biosynthesis in Candidatus Cytomitobacter primus

Genome GCF_951805245.1 (Alphaproteobacteria); 4 of 10 orthologous groups present.

- Adk, Adenylate kinase (COG0563; EC 2.7.4.3): QQM06_RS01040 (WP_148971842.1, 210 aa)
  AMP + ATP = 2 ADP
- PyrH, Uridylate kinase (COG0528; EC 2.7.4.22): QQM06_RS01470 (WP_148971768.1, 230 aa)
  UMP + ATP = UDP + ADP
- Ndk, Nucleoside diphosphate kinase (COG0105; EC 2.7.4.6): QQM06_RS01340 (WP_148971790.1, 139 aa)
  (1) a ribonucleoside 5'-diphosphate + ATP = a ribonucleoside 5'-triphosphate + ADP. (2) a 2'-deoxyribonucleoside 5'-diphosphate + ATP = a 2'-deoxyribonucleoside 5'-triphosphate + ADP
- PyrG, CTP synthase (UTP-ammonia lyase) (COG0504; EC 6.3.4.2): QQM06_RS00680 (WP_148971910.1, 522 aa)
  UTP + L-glutamine + ATP + H2O = CTP + L-glutamate + ADP + phosphate + 2 H(+)
Not found in this genome: PyrB (COG0540), PyrC (COG0418), AllB (COG0044), PyrD (COG0167), PyrE (COG0461), PyrF (COG0284)
